EMBL GEMs Lactobacillus coryniformis subsp coryniformis KCTC 3167 DSM 20001: genome-scale metabolic model of Lactobacillus coryniformis subsp coryniformis KCTC 3167 DSM 20001
Built automatically with CarveMe from the RefSeq genome (Machado et al. 2018, PMID 30192979).

The model has 1259 reactions, 932 metabolites and 612 genes. Metabolites by compartment: cytosol 678, extracellular space 156, periplasm 98.
The model file names no subsystems; reactions are grouped by the subsystem or pathway that their identifiers have in BiGG, VMH, KEGG or MetaCyc, so a group may be only a fragment of its pathway.

Subsystems (reactions, genes):
- Exchange and demand reactions: 157, 0
- Cell Envelope Biosynthesis: 101, 39
- Transport: 96, 103
- Cofactor and Prosthetic Group Biosynthesis: 93, 72
- Glycerophospholipid metabolism: 84, 8
- Alternate Carbon Metabolism: 77, 62
- Transport, Inner Membrane: 69, 25
- Nucleotide Salvage Pathway: 62, 33
- Transport, extracellular: 42, 26
- Transport, Outer Membrane Porin: 36, 1
- Purine and Pyrimidine Biosynthesis: 22, 24
- Methionine Metabolism: 22, 13
- Glycolysis / Gluconeogenesis: 19, 24
- Arginine and proline metabolism: 17, 15
- Inorganic Ion Transport and Metabolism: 16, 7
- Valine, leucine, and isoleucine metabolism: 15, 11
- Carbohydrates and related molecules: 15, 10
- Oxidative Phosphorylation: 14, 17
- Reactions with no subsystem: 13, 9
- Amino acids and related molecules: 12, 11
- Threonine and Lysine Metabolism: 12, 14
- Tyrosine, Tryptophan, and Phenylalanine Metabolism: 12, 14
- Cysteine Metabolism: 11, 10
- Folate Metabolism: 11, 10
- Pentose phosphate pathway: 11, 13
- Citric Acid Cycle: 10, 10
- Membrane Lipid Metabolism: 9, 10
- Pyruvate metabolism: 9, 15
- Histidine metabolism: 9, 10
- Glycine and Serine Metabolism: 9, 11
- Membrane Metabolism: 9, 1
- Nucleotides and nucleic acids: 7, 5
- 4 hydroxyphenylacetate catabolism: 6, 1
- Alanine and Aspartate Metabolism: 6, 8
- Sterol Biosynthesis: 6, 3
- Butanoate metabolism: 5, 2
- Nucleotide Metabolism: 4, 4
- Murein Recycling: 4, 0
- ATP-driven transport: 4, 9
- Starch and sucrose metabolism: 4, 4
- Aromatic Compound degradation: 4, 1
- Pyrimidine metabolism: 4, 3
- Putative Transporters: 4, 1
- Glutamate metabolism: 4, 4
- Vitamins and Cofactor Biosynthesis: 4, 2
- Murein Biosynthesis: 4, 4
- Transport, Outer Membrane: 3, 1
- Methylglyoxal Metabolism: 3, 4
- Membrane bioenergetics: 3, 4
- Folate biosynthesis: 3, 3
- Fatty acid activation: 3, 1
- Fatty Acid Metabolism: 3, 0
- Fructose and mannose metabolism: 3, 3
- Central Metabolism: 3, 3
- Glyoxylate Metabolism: 3, 3
- Anaplerotic Reactions: 3, 4
- Coenzymes and prosthetic groups: 3, 3
- Tyrosine metabolism: 2, 1
- Glycerolipid metabolism: 2, 3
- 1 2 Propanediol Catabolism: 2, 2
- Purine metabolism: 2, 1
- Secondary transporters: 2, 1
- Polyprenyl Metabolism: 2, 1
- Energy Metabolism: 2, 1
- Galactose metabolism: 2, 2
- Glucan Metabolism: 2, 1
- Nitrogen metabolism: 2, 2
- Biomass and maintenance functions: 2, 3
- TCA cycle: 2, 5
- Gluconeogenesis: 2, 1
- Respiration: 2, 2
- Pentose and glucuronate interconversions: 2, 3
- Glycine, serine, alanine, and threonine metabolism: 2, 1
- Ubiquinone and other terpenoid-quinone biosynthesis: 1, 1
- Carbohydrate Metabolism: 1, 1
- Vitamins & Cofactor Biosynthesis: 1, 1
- Pyruvate Met: 1, 1
- Nucleotides: 1, 1
- Purine metabolism (De novo): 1, 2
- Alternate Carbon and Nitrogen source, Amines and Polyamines Metabolism: 1, 0
- Fatty Acid Degradation: 1, 1
- Fatty acid synthesis: 1, 0
- Methane metabolism: 1, 1
- Phosphate and sulfur: 1, 0
- Photosynthesis: 1, 0
- Glyoxylate and dicarboxylate metabolism: 1, 2
- Glutathione metabolism: 1, 1
- Laminarine Metabolism: 1, 1
- Inositol Metabolism: 1, 0
- NAD Metabolism: 1, 2
- Nicotinate and nicotinamide metabolism: 1, 2
- Nitrite metabolism: 1, 1
- Amino Acid Metabolism: 1, 2
- Propanoate metabolism: 1, 0
- Vitamin B6 metabolism: 1, 0
- Pyridoxine Metabolism: 1, 0
- Raffinose Metabolism: 1, 2
- Alternate Carbon source: 1, 1
- Alanine, aspartate and glutamate metabolism: 1, 0
- Lipopolysaccharide biosynthesis: 1, 1
- Cofactor and Prosthetic Group Metabolism: 1, 2
- Thiamine metabolism: 1, 0
- Tryptophan metabolism: 1, 2

Biomass reaction Biomass reaction: 0.000215957 10-Formyltetrahydrofolate + 0.497466 L-Alanine + 0.000215957 S-Adenosyl-L-methionine + 0.286451 L-Arginine + 0.233442 L-Asparagine + 0.233442 L-Aspartate + 52.4155 ATP + 0.00504062 Calcium + 0.00504062 Chloride + 0.000557809 Coenzyme A + 9.68419e-05 Co2+ + 0.129292 CTP + 0.000686609 Cu2+ + 0.0886878 L-Cysteine + 0.0253397 DATP + 0.0261638 DCTP + 0.0261638 DGTP + 0.0253397 DTTP + 0.000215957 Flavin adenine dinucleotide oxidized + 0.00650293 Fe2+ + 0.00756142 Fe3+ + 0.254849 L-Glutamine + 0.254849 L-Glutamate + 0.59329 Glycine + 0.208303 GTP + 47.0666 H2O + 0.0917461 L-Histidine + 0.281354 L-Isoleucine + 0.189029 Potassium + 0.436303 L-Leucine + 0.332324 L-Lysine + 0.148832 L-Methionine + 0.00840103 Magnesium + 0.000215957 5,10-Methylenetetrahydrofolate + 0.000669178 Mn2+ + 9.68419e-05 Menaquinol 8 + 0.00177318 Nicotinamide adenine dinucleotide + 0.000432883 Nicotinamide adenine dinucleotide phosphate + 0.179414 L-Phenylalanine + 0.214074 L-Proline + 0.000215957 Pyridoxal 5'-phosphate + 0.000215957 Riboflavin + 0.208977 L-Serine + 0.004201 Sulfate + 0.000215957 5,6,7,8-Tetrahydrofolate + 0.000215957 Thiamine diphosphate + 0.245675 L-Threonine + 0.0550478 L-Tryptophan + 0.133541 L-Tyrosine + 0.0968419 Undecaprenyl-diphospho-N-acetylmuramoyl-(N-acetylglucosamine)-L-ala-D-glu-meso-2,6-diaminopimeloyl-D-ala-D-ala + 0.139553 UTP + 0.409798 L-Valine + 0.000330231 Zinc => 52.2462 ADP + 52.2462 H+ + 52.242 Phosphate + 0.749462 Diphosphate